MapMan bin: Lipid metabolism > lipid degradation > sphingolipid degradation > ceramidase activities > neutral ceramidase (NCER)
Species: Trochodendron aralioides
Database: MapMan bin assignment (PLAZA 5.0)
Identifier: 5.7.5.2.1
Parent bin: Lipid metabolism > lipid degradation > sphingolipid degradation > ceramidase activities

Genes assigned to this bin (3):
- TAR369G0830
- TAR636G2921
- TAR376G0311
